AGORA2 Providencia burhodogranariea DSM 19968: ROS detoxification
Organism: Providencia burhodogranariea DSM 19968
3 reactions and 4 genes.
Reactions are grouped by the subsystem they have in other AGORA2 strains.

reaction | equation | compartment | EC | gene rule | PMID
SPODM: Superoxide Dismutase | 2 H+ + 2 superoxide -> Hydrogen peroxide + O2 | cytoplasm | 1.15.1.1 | OOA_RS15955 or OOA_RS05095 | -
THIORDXi: hydrogen peroxide reductase (thioredoxin) | Hydrogen peroxide + Reduced thioredoxin -> 2 H2O + Oxidized thioredoxin | cytoplasm | 1.11.1.7 | OOA_RS10790 | -
r0010: Hydrogen-Peroxide:Hydrogen-Peroxide Oxidoreductase Ec:1.11.1.6 | 2 Hydrogen peroxide -> 2 H2O + O2 | cytoplasm | 1.11.1.6 | OOA_RS03475 | -